A KEGG organism pathway
Organism: Anaplasma ovis (Prokaryotes > Bacteria > Alphaproteobacteria > Anaplasma)
Derived from the reference map by orthology, which does not show that the pathway is active here.

Reactions
- Enzyme N6-(dihydrolipoyl)lysine => Enzyme N6-(lipoyl)lysine. Enzyme N6-(dihydrolipoyl)lysine + NAD+ <=> Enzyme N6-(lipoyl)lysine + NADH + H+ (R07618, EC 1.8.1.4). Catalysed by dihydrolipoyl dehydrogenase: gor (AOV_00610), AOV_02845.
- Propanoyl-CoA => (S)-Methylmalonyl-CoA. ATP + Propanoyl-CoA + HCO3- <=> ADP + Orthophosphate + (S)-Methylmalonyl-CoA (R01859, EC 6.4.1.3). Catalysed by propionyl-CoA carboxylase alpha subunit: pycA (AOV_02960); propionyl-CoA carboxylase beta subunit: AOV_02715.

The pathway described above: Valine, leucine and isoleucine degradation - Anaplasma ovis
KEGG pathway aoh00280
Class: Metabolism > Amino acid metabolism
